L-histidine degradation into L-glutamate in Rhodoferax koreensis

Class: Amino-acid degradation. Proteins placed by automatic annotation (unreviewed entries).

Sub-pathway: N-formimidoyl-L-glutamate from L-histidine
Step 1 of 3: histidine ammonia-lyase (EC 4.3.1.3). Genes: hutH (RD110_04080, A0A1P8JRU2)
  L-histidine = trans-urocanate + NH4(+) [RHEA:21232]
Step 2 of 3: urocanate hydratase (EC 4.2.1.49). Genes: hutU (RD110_04065, A0A1P8JRW3)
  4-imidazolone-5-propanoate = trans-urocanate + H2O [RHEA:13101]
Step 3 of 3: imidazolonepropionase (EC 3.5.2.7). Genes: hutI (RD110_04055, A0A1P8JRY0)
  4-imidazolone-5-propanoate + H2O = N-formimidoyl-L-glutamate [RHEA:23660]
